Acetyl-CoA biosynthesis in Penicillium polonicum

Class: Metabolic intermediate biosynthesis. Proteins placed by automatic annotation (unreviewed entries).

Sub-pathway: acetyl-CoA from acetate
Step 1 of 2: acetate kinase (EC 2.7.2.1). Genes: PENPOL_c001G09111 (A0A1V6P4I6)
  acetate + ATP = acetyl phosphate + ADP [RHEA:11352]
